Organism: Roseimicrobium gellanilyticum. Proteins placed by automatic annotation (unreviewed entries).

Sub-pathway: S-adenosyl-L-methionine from L-methionine
Step 1 of 1: methionine adenosyltransferase (EC 2.5.1.6). Genes: metK (DES53_11830, A0A366H2F0)
  L-methionine + ATP + H2O = S-adenosyl-L-methionine + phosphate + diphosphate [RHEA:21080]

Pathway: S-adenosyl-L-methionine biosynthesis (amino-acid biosynthesis) in Roseimicrobium gellanilyticum.
